A KEGG organism pathway
Organism: Abyssicoccus albus (Prokaryotes > Bacteria > Bacilli > Abyssicoccus)
Genes are placed on KEGG's reference pathway by orthology. The organism may not use every step.

Reaction sequence 1
Step 1: Acetyl-[acyl-carrier protein] + Malonyl-[acyl-carrier protein] => Acetoacetyl-[acp]. Acetyl-[acyl-carrier protein] + Malonyl-[acyl-carrier protein] <=> Acetoacetyl-[acp] + CO2 + Acyl-carrier protein (R04355, EC 2.3.1.179). Catalysed by 3-oxoacyl-[acyl-carrier-protein] synthase II: BVH56_06480.
Step 2: Acetoacetyl-[acp] <=> (3R)-3-Hydroxybutanoyl-[acyl-carrier protein]. (3R)-3-Hydroxybutanoyl-[acyl-carrier protein] + NADP+ <=> Acetoacetyl-[acp] + NADPH + H+ (R04533, EC 1.1.1.100). Catalysed by 3-oxoacyl-[acyl-carrier protein] reductase: BVH56_00940, BVH56_04840, BVH56_05080.
Step 3: (3R)-3-Hydroxybutanoyl-[acyl-carrier protein] <=> But-2-enoyl-[acyl-carrier protein]. (3R)-3-Hydroxybutanoyl-[acyl-carrier protein] <=> But-2-enoyl-[acyl-carrier protein] + H2O (R04428, EC 4.2.1.59). Catalysed by 3-hydroxyacyl-[acyl-carrier-protein] dehydratase: BVH56_01460.
Step 4: But-2-enoyl-[acyl-carrier protein] <=> Butyryl-[acp]. Butyryl-[acp] + NAD+ <=> But-2-enoyl-[acyl-carrier protein] + NADH + H+ (R04429, EC 1.3.1.9). Catalysed by enoyl-[acyl-carrier protein] reductase I: BVH56_06370. Alternatively: Butyryl-[acp] + NADP+ <=> But-2-enoyl-[acyl-carrier protein] + NADPH + H+ (R04430, EC 1.3.1.10). Catalysed by enoyl-[acyl-carrier protein] reductase I: BVH56_06370.
Step 5: Butyryl-[acp] + Malonyl-[acyl-carrier protein] => 3-Oxohexanoyl-[acp]. Butyryl-[acp] + Malonyl-[acyl-carrier protein] <=> 3-Oxohexanoyl-[acp] + CO2 + Acyl-carrier protein (R04952, EC 2.3.1.179). Catalysed by 3-oxoacyl-[acyl-carrier-protein] synthase II: BVH56_06480.
Step 6: 3-Oxohexanoyl-[acp] <=> (3R)-3-Hydroxyhexanoyl-[acyl-carrier protein]. (3R)-3-Hydroxyhexanoyl-[acyl-carrier protein] + NADP+ <=> 3-Oxohexanoyl-[acp] + NADPH + H+ (R04953, EC 1.1.1.100). Catalysed by 3-oxoacyl-[acyl-carrier protein] reductase: BVH56_00940, BVH56_04840, BVH56_05080.
Step 7: (3R)-3-Hydroxyhexanoyl-[acyl-carrier protein] <=> trans-Hex-2-enoyl-[acp]. (3R)-3-Hydroxyhexanoyl-[acyl-carrier protein] <=> trans-Hex-2-enoyl-[acp] + H2O (R04954, EC 4.2.1.59). Catalysed by 3-hydroxyacyl-[acyl-carrier-protein] dehydratase: BVH56_01460.
Step 8: trans-Hex-2-enoyl-[acp] <=> Hexanoyl-[acp]. Hexanoyl-[acp] + NAD+ <=> trans-Hex-2-enoyl-[acp] + NADH + H+ (R04955, EC 1.3.1.9). Catalysed by enoyl-[acyl-carrier protein] reductase I: BVH56_06370. Alternatively: Hexanoyl-[acp] + NADP+ <=> trans-Hex-2-enoyl-[acp] + NADPH + H+ (R04956, EC 1.3.1.10). Catalysed by enoyl-[acyl-carrier protein] reductase I: BVH56_06370.
Step 9: Hexanoyl-[acp] + Malonyl-[acyl-carrier protein] => 3-Oxooctanoyl-[acp]. Hexanoyl-[acp] + Malonyl-[acyl-carrier protein] <=> 3-Oxooctanoyl-[acp] + CO2 + Acyl-carrier protein (R04957, EC 2.3.1.179). Catalysed by 3-oxoacyl-[acyl-carrier-protein] synthase II: BVH56_06480.
Step 10: 3-Oxooctanoyl-[acp] <=> (3R)-3-Hydroxyoctanoyl-[acyl-carrier protein]. (3R)-3-Hydroxyoctanoyl-[acyl-carrier protein] + NADP+ <=> 3-Oxooctanoyl-[acp] + NADPH + H+ (R04536, EC 1.1.1.100). Catalysed by 3-oxoacyl-[acyl-carrier protein] reductase: BVH56_00940, BVH56_04840, BVH56_05080.
Step 11: (3R)-3-Hydroxyoctanoyl-[acyl-carrier protein] <=> trans-Oct-2-enoyl-[acp]. (3R)-3-Hydroxyoctanoyl-[acyl-carrier protein] <=> trans-Oct-2-enoyl-[acp] + H2O (R04537, EC 4.2.1.59). Catalysed by 3-hydroxyacyl-[acyl-carrier-protein] dehydratase: BVH56_01460.
Step 12: trans-Oct-2-enoyl-[acp] <=> Octanoyl-[acp]. Octanoyl-[acp] + NAD+ <=> trans-Oct-2-enoyl-[acp] + NADH + H+ (R04958, EC 1.3.1.9). Catalysed by enoyl-[acyl-carrier protein] reductase I: BVH56_06370. Alternatively: Octanoyl-[acp] + NADP+ <=> trans-Oct-2-enoyl-[acp] + NADPH + H+ (R04959, EC 1.3.1.10). Catalysed by enoyl-[acyl-carrier protein] reductase I: BVH56_06370.
Step 13: Octanoyl-[acp] + Malonyl-[acyl-carrier protein] => 3-Oxodecanoyl-[acp]. Octanoyl-[acp] + Malonyl-[acyl-carrier protein] <=> 3-Oxodecanoyl-[acp] + CO2 + Acyl-carrier protein (R04960, EC 2.3.1.179). Catalysed by 3-oxoacyl-[acyl-carrier-protein] synthase II: BVH56_06480.
Step 14: 3-Oxodecanoyl-[acp] <=> (3R)-3-Hydroxydecanoyl-[acyl-carrier protein]. (3R)-3-Hydroxydecanoyl-[acyl-carrier protein] + NADP+ <=> 3-Oxodecanoyl-[acp] + NADPH (R04534, EC 1.1.1.100). Catalysed by 3-oxoacyl-[acyl-carrier protein] reductase: BVH56_00940, BVH56_04840, BVH56_05080.
Step 15: (3R)-3-Hydroxydecanoyl-[acyl-carrier protein] <=> trans-Dec-2-enoyl-[acp]. (3R)-3-Hydroxydecanoyl-[acyl-carrier protein] <=> trans-Dec-2-enoyl-[acp] + H2O (R04535, EC 4.2.1.59). Catalysed by 3-hydroxyacyl-[acyl-carrier-protein] dehydratase: BVH56_01460.
Step 16: trans-Dec-2-enoyl-[acp] <=> Decanoyl-[acp]. Decanoyl-[acp] + NAD+ <=> trans-Dec-2-enoyl-[acp] + NADH + H+ (R04961, EC 1.3.1.9). Catalysed by enoyl-[acyl-carrier protein] reductase I: BVH56_06370. Alternatively: Decanoyl-[acp] + NADP+ <=> trans-Dec-2-enoyl-[acp] + NADPH + H+ (R04962, EC 1.3.1.10). Catalysed by enoyl-[acyl-carrier protein] reductase I: BVH56_06370.
Step 17: Decanoyl-[acp] + Malonyl-[acyl-carrier protein] => 3-Oxododecanoyl-[acp]. Decanoyl-[acp] + Malonyl-[acyl-carrier protein] <=> 3-Oxododecanoyl-[acp] + CO2 + Acyl-carrier protein (R04963, EC 2.3.1.179). Catalysed by 3-oxoacyl-[acyl-carrier-protein] synthase II: BVH56_06480.
Step 18: 3-Oxododecanoyl-[acp] <=> (3R)-3-Hydroxydodecanoyl-[acyl-carrier protein]. (3R)-3-Hydroxydodecanoyl-[acyl-carrier protein] + NADP+ <=> 3-Oxododecanoyl-[acp] + NADPH + H+ (R04964, EC 1.1.1.100). Catalysed by 3-oxoacyl-[acyl-carrier protein] reductase: BVH56_00940, BVH56_04840, BVH56_05080.
Step 19: (3R)-3-Hydroxydodecanoyl-[acyl-carrier protein] <=> trans-Dodec-2-enoyl-[acp]. (3R)-3-Hydroxydodecanoyl-[acyl-carrier protein] <=> trans-Dodec-2-enoyl-[acp] + H2O (R04965, EC 4.2.1.59). Catalysed by 3-hydroxyacyl-[acyl-carrier-protein] dehydratase: BVH56_01460.
Step 20: trans-Dodec-2-enoyl-[acp] <=> Dodecanoyl-[acyl-carrier protein]. Dodecanoyl-[acyl-carrier protein] + NAD+ <=> trans-Dodec-2-enoyl-[acp] + NADH + H+ (R04724, EC 1.3.1.9). Catalysed by enoyl-[acyl-carrier protein] reductase I: BVH56_06370. Alternatively: Dodecanoyl-[acyl-carrier protein] + NADP+ <=> trans-Dodec-2-enoyl-[acp] + NADPH + H+ (R04725, EC 1.3.1.10). Catalysed by enoyl-[acyl-carrier protein] reductase I: BVH56_06370.
Step 21: Dodecanoyl-[acyl-carrier protein] + Malonyl-[acyl-carrier protein] => 3-Oxotetradecanoyl-[acp]. Dodecanoyl-[acyl-carrier protein] + Malonyl-[acyl-carrier protein] <=> 3-Oxotetradecanoyl-[acp] + CO2 + Acyl-carrier protein (R04726, EC 2.3.1.179). Catalysed by 3-oxoacyl-[acyl-carrier-protein] synthase II: BVH56_06480.
Step 22: 3-Oxotetradecanoyl-[acp] <=> (3R)-3-Hydroxytetradecanoyl-[acyl-carrier protein]. (3R)-3-Hydroxytetradecanoyl-[acyl-carrier protein] + NADP+ <=> 3-Oxotetradecanoyl-[acp] + NADPH + H+ (R04566, EC 1.1.1.100). Catalysed by 3-oxoacyl-[acyl-carrier protein] reductase: BVH56_00940, BVH56_04840, BVH56_05080.
Step 23: (3R)-3-Hydroxytetradecanoyl-[acyl-carrier protein] <=> trans-Tetradec-2-enoyl-[acp]. (3R)-3-Hydroxytetradecanoyl-[acyl-carrier protein] <=> trans-Tetradec-2-enoyl-[acp] + H2O (R04568, EC 4.2.1.59). Catalysed by 3-hydroxyacyl-[acyl-carrier-protein] dehydratase: BVH56_01460.
Step 24: trans-Tetradec-2-enoyl-[acp] <=> Tetradecanoyl-[acp]. Tetradecanoyl-[acp] + NAD+ <=> trans-Tetradec-2-enoyl-[acp] + NADH + H+ (R04966, EC 1.3.1.9). Catalysed by enoyl-[acyl-carrier protein] reductase I: BVH56_06370. Alternatively: Tetradecanoyl-[acp] + NADP+ <=> trans-Tetradec-2-enoyl-[acp] + NADPH + H+ (R04967, EC 1.3.1.10). Catalysed by enoyl-[acyl-carrier protein] reductase I: BVH56_06370.
Step 25: Tetradecanoyl-[acp] + Malonyl-[acyl-carrier protein] => 3-Oxohexadecanoyl-[acp]. Tetradecanoyl-[acp] + Malonyl-[acyl-carrier protein] <=> 3-Oxohexadecanoyl-[acp] + CO2 + Acyl-carrier protein (R04968, EC 2.3.1.179). Catalysed by 3-oxoacyl-[acyl-carrier-protein] synthase II: BVH56_06480.
Step 26: 3-Oxohexadecanoyl-[acp] <=> (3R)-3-Hydroxypalmitoyl-[acyl-carrier protein]. (3R)-3-Hydroxypalmitoyl-[acyl-carrier protein] + NADP+ <=> 3-Oxohexadecanoyl-[acp] + NADPH + H+ (R04543, EC 1.1.1.100). Catalysed by 3-oxoacyl-[acyl-carrier protein] reductase: BVH56_00940, BVH56_04840, BVH56_05080.
Step 27: (3R)-3-Hydroxypalmitoyl-[acyl-carrier protein] <=> trans-Hexadec-2-enoyl-[acp]. (3R)-3-Hydroxypalmitoyl-[acyl-carrier protein] <=> trans-Hexadec-2-enoyl-[acp] + H2O (R04544, EC 4.2.1.59). Catalysed by 3-hydroxyacyl-[acyl-carrier-protein] dehydratase: BVH56_01460.
Step 28: trans-Hexadec-2-enoyl-[acp] <=> Hexadecanoyl-[acp]. Hexadecanoyl-[acp] + NAD+ <=> trans-Hexadec-2-enoyl-[acp] + NADH + H+ (R04969, EC 1.3.1.9). Catalysed by enoyl-[acyl-carrier protein] reductase I: BVH56_06370. Alternatively: Hexadecanoyl-[acp] + NADP+ <=> trans-Hexadec-2-enoyl-[acp] + NADPH + H+ (R04970, EC 1.3.1.10). Catalysed by enoyl-[acyl-carrier protein] reductase I: BVH56_06370.

Reaction sequence 2 (genes listed for only part of it)
Step 1: Acetyl-CoA <=> Malonyl-CoA. ATP + Acetyl-CoA + HCO3- <=> ADP + Orthophosphate + Malonyl-CoA (R00742, EC 6.4.1.2). Catalysed by acetyl-CoA carboxylase, biotin carboxylase subunit: BVH56_01550, BVH56_03825; acetyl-CoA carboxylase carboxyl transferase subunit alpha: BVH56_05875; acetyl-CoA carboxylase carboxyl transferase subunit beta: BVH56_05880; acetyl-CoA carboxylase biotin carboxyl carrier protein: BVH56_01545, BVH56_03820.
Step 2: Malonyl-CoA => Malonyl-[acyl-carrier protein]. Malonyl-CoA + Acyl-carrier protein <=> CoA + Malonyl-[acyl-carrier protein] (R01626, EC 2.3.1.39). Catalysed by [acyl-carrier-protein] S-malonyltransferase: BVH56_05085.
Step 3: From the substrate of step 1: Acetyl-CoA => Acetyl-[acyl-carrier protein]. Reaction R01624. No gene is listed for this step.
Step 4: Acetyl-[acyl-carrier protein] + Malonyl-[acyl-carrier protein] => Acetoacetyl-[acp]. Reaction R04355 (BVH56_06480), as in step 1 of reaction sequence 1.
Alternative to steps 3-4: Acetyl-CoA + Malonyl-[acyl-carrier protein] => Acetoacetyl-[acp]. Acetyl-CoA + Malonyl-[acyl-carrier protein] <=> Acetoacetyl-[acp] + CoA + CO2 (R10707, EC 2.3.1.180). Catalysed by 3-oxoacyl-[acyl-carrier-protein] synthase III: BVH56_06485.

Further reactions
Acyl-[acyl-carrier protein] + Malonyl-[acyl-carrier protein] => 3-Oxoacyl-[acyl-carrier protein]. Acyl-[acyl-carrier protein] + Malonyl-[acyl-carrier protein] <=> 3-Oxoacyl-[acyl-carrier protein] + CO2 + Acyl-carrier protein (R02768, EC 2.3.1.179). Catalysed by 3-oxoacyl-[acyl-carrier-protein] synthase II: BVH56_06480.
3-Oxoacyl-[acyl-carrier protein] <=> (3R)-3-Hydroxyacyl-[acyl-carrier protein]. (3R)-3-Hydroxyacyl-[acyl-carrier protein] + NADP+ <=> 3-Oxoacyl-[acyl-carrier protein] + NADPH + H+ (R02767, EC 1.1.1.100). Catalysed by 3-oxoacyl-[acyl-carrier protein] reductase: BVH56_00940, BVH56_04840, BVH56_05080.
(3R)-3-Hydroxyacyl-[acyl-carrier protein] <=> trans-2,3-Dehydroacyl-[acyl-carrier protein]. (3R)-3-Hydroxyacyl-[acyl-carrier protein] <=> trans-2,3-Dehydroacyl-[acyl-carrier protein] + H2O (R10208, EC 4.2.1.59). Catalysed by 3-hydroxyacyl-[acyl-carrier-protein] dehydratase: BVH56_01460.
trans-2,3-Dehydroacyl-[acyl-carrier protein] <=> Acyl-[acyl-carrier protein]. Acyl-[acyl-carrier protein] + NAD+ <=> trans-2,3-Dehydroacyl-[acyl-carrier protein] + NADH + H+ (R01403, EC 1.3.1.9). Catalysed by enoyl-[acyl-carrier protein] reductase I: BVH56_06370.
trans-2,3-Dehydroacyl-[acyl-carrier protein] <=> Acyl-[acyl-carrier protein]. Acyl-[acyl-carrier protein] + NADP+ <=> trans-2,3-Dehydroacyl-[acyl-carrier protein] + NADPH + H+ (R01404, EC 1.3.1.10). Catalysed by enoyl-[acyl-carrier protein] reductase I: BVH56_06370.
Hexadecanoyl-[acp] + Malonyl-[acyl-carrier protein] => 3-Oxostearoyl-[acp]. Hexadecanoyl-[acp] + Malonyl-[acyl-carrier protein] <=> 3-Oxostearoyl-[acp] + Acyl-carrier protein + CO2 (R07762, EC 2.3.1.179). Catalysed by 3-oxoacyl-[acyl-carrier-protein] synthase II: BVH56_06480.
3-Oxostearoyl-[acp] <=> (3R)-3-Hydroxyoctadecanoyl-[acyl-carrier protein]. 3-Oxostearoyl-[acp] + NADPH + H+ <=> (3R)-3-Hydroxyoctadecanoyl-[acyl-carrier protein] + NADP+ (R07763, EC 1.1.1.100). Catalysed by 3-oxoacyl-[acyl-carrier protein] reductase: BVH56_00940, BVH56_04840, BVH56_05080.
(3R)-3-Hydroxyoctadecanoyl-[acyl-carrier protein] <=> (2E)-Octadecenoyl-[acp]. (3R)-3-Hydroxyoctadecanoyl-[acyl-carrier protein] <=> (2E)-Octadecenoyl-[acp] + H2O (R07764, EC 2.3.1.-, 4.2.1.-). Catalysed by 3-hydroxyacyl-[acyl-carrier-protein] dehydratase: BVH56_01460.
(2E)-Octadecenoyl-[acp] <=> Octadecanoyl-[acyl-carrier protein]. (2E)-Octadecenoyl-[acp] + NADH + H+ <=> Octadecanoyl-[acyl-carrier protein] + NAD+ (R07765, EC 1.3.1.9). Catalysed by enoyl-[acyl-carrier protein] reductase I: BVH56_06370.

Other genes on the map
BVH56_05075: acyl carrier protein [K02078]

Compounds on the reference map, across all species
Acetyl-CoA; Malonyl-CoA; Palmitoyl-CoA; Acyl-[acyl-carrier protein]; Acyl-carrier protein; Hexadecanoic acid; Malonate; Long-chain fatty acid; 3-Oxoacyl-[acyl-carrier protein]; trans-2,3-Dehydroacyl-[acyl-carrier protein]; (9Z)-Octadecenoic acid; Oleoyl-[acyl-carrier protein]; Malonyl-[acyl-carrier protein]; (3R)-3-Hydroxyacyl-[acyl-carrier protein]; Octadecanoic acid; Decanoic acid; Dodecanoic acid; Long-chain acyl-CoA; Acetyl-[acyl-carrier protein]; Octadecanoyl-[acyl-carrier protein]; cis-Dec-3-enoyl-[acp]; But-2-enoyl-[acyl-carrier protein]; (3R)-3-Hydroxybutanoyl-[acyl-carrier protein]; (3R)-3-Hydroxydecanoyl-[acyl-carrier protein]; (3R)-3-Hydroxyoctanoyl-[acyl-carrier protein]; (3R)-3-Hydroxypalmitoyl-[acyl-carrier protein]; (3R)-3-Hydroxytetradecanoyl-[acyl-carrier protein]; Dodecanoyl-[acyl-carrier protein]; Acetoacetyl-[acp]; Butyryl-[acp]; 3-Oxohexanoyl-[acp]; (3R)-3-Hydroxyhexanoyl-[acyl-carrier protein]; trans-Hex-2-enoyl-[acp]; Hexanoyl-[acp]; 3-Oxooctanoyl-[acp]; trans-Oct-2-enoyl-[acp]; Octanoyl-[acp]; 3-Oxodecanoyl-[acp]; trans-Dec-2-enoyl-[acp]; Decanoyl-[acp]; 3-Oxododecanoyl-[acp]; (3R)-3-Hydroxydodecanoyl-[acyl-carrier protein]; trans-Dodec-2-enoyl-[acp]; 3-Oxotetradecanoyl-[acp]; trans-Tetradec-2-enoyl-[acp]; Tetradecanoyl-[acp]; 3-Oxohexadecanoyl-[acp]; trans-Hexadec-2-enoyl-[acp]; Hexadecanoyl-[acp]; Octanoic acid; Tetradecanoic acid; (9Z)-Hexadecenoic acid; 3-Oxostearoyl-[acp]; (3R)-3-Hydroxyoctadecanoyl-[acyl-carrier protein]; (2E)-Octadecenoyl-[acp]; Hexadecenoyl-[acyl-carrier protein]; Long-chain acyl-[acyl-carrier protein]; n-7 Unsaturated acyl-[acyl-carrier protein]

The pathway described above: Fatty acid biosynthesis - Abyssicoccus albus
KEGG pathway sbac00061
Class: Metabolism > Lipid metabolism

Modules complete in this genome
Fatty acid biosynthesis, initiation (M00082)
Fatty acid biosynthesis, elongation (M00083)

Related pathways
Citrate cycle (TCA cycle); beta-Alanine metabolism; Glycerolipid metabolism; Glycerophospholipid metabolism; Pyruvate metabolism; Lipoic acid metabolism
